Organism: Marnyiella aurantia. Proteins placed by automatic annotation (unreviewed entries).

Member: phosphatidylglycerol--prolipoprotein diacylglyceryl transferase (EC 2.5.1.145). Genes: lgt (H2507_03295, A0A7D7QYM7)
  L-cysteinyl-[prolipoprotein] + a 1,2-diacyl-sn-glycero-3-phospho-(1'-sn-glycerol) = an S-1,2-diacyl-sn-glyceryl-L-cysteinyl-[prolipoprotein] + sn-glycerol 1-phosphate + H(+) [RHEA:56712]

Pathway: lipoprotein biosynthesis (diacylglyceryl transfer) (protein modification) in Marnyiella aurantia.
